Carbon fixation in photosynthetic organisms - Chamaesiphon minutus
KEGG pathway cmp00710
Organism: Chamaesiphon minutus (Prokaryotes > Bacteria > Cyanobacteriota > Chamaesiphon)
Derived from the reference map by orthology, which does not show that the pathway is active here.
Class: Metabolism > Energy metabolism

Reductive pentose phosphate cycle (Calvin cycle) (module M00165, complete in this genome)
1. CO2 + D-Ribulose 1,5-bisphosphate => 3-Phospho-D-glycerate. D-Ribulose 1,5-bisphosphate + CO2 + H2O <=> 2 3-Phospho-D-glycerate (R00024, EC 4.1.1.39). Catalysed by ribulose-bisphosphate carboxylase large chain: Cha6605_0645; ribulose-bisphosphate carboxylase small chain: Cha6605_0643.
2. 3-Phospho-D-glycerate => 3-Phospho-D-glyceroyl phosphate. ATP + 3-Phospho-D-glycerate <=> ADP + 3-Phospho-D-glyceroyl phosphate (R01512, EC 2.7.2.3). Catalysed by phosphoglycerate kinase: Cha6605_5253.
3. 3-Phospho-D-glyceroyl phosphate => D-Glyceraldehyde 3-phosphate. D-Glyceraldehyde 3-phosphate + Orthophosphate + NAD+ <=> 3-Phospho-D-glyceroyl phosphate + NADH + H+ (R01061, EC 1.2.1.12, 1.2.1.59). Catalysed by glyceraldehyde 3-phosphate dehydrogenase (phosphorylating): Cha6605_1125; glyceraldehyde-3-phosphate dehydrogenase (NAD(P)+) (phosphorylating): Cha6605_3592. Alternatively: D-Glyceraldehyde 3-phosphate + Orthophosphate + NADP+ <=> 3-Phospho-D-glyceroyl phosphate + NADPH + H+ (R01063, EC 1.2.1.59). Catalysed by glyceraldehyde-3-phosphate dehydrogenase (NAD(P)+) (phosphorylating): Cha6605_3592.
4. D-Glyceraldehyde 3-phosphate <=> Glycerone phosphate (R01015, EC 5.3.1.1). Catalysed by triosephosphate isomerase (TIM): Cha6605_3080.
5. D-Glyceraldehyde 3-phosphate + Glycerone phosphate => D-Fructose 1,6-bisphosphate. D-Fructose 1,6-bisphosphate <=> Glycerone phosphate + D-Glyceraldehyde 3-phosphate (R01068, EC 4.1.2.13). Catalysed by fructose-bisphosphate aldolase, class I: Cha6605_3778, Cha6605_6076; fructose-bisphosphate aldolase, class II: Cha6605_2778; fructose-bisphosphate aldolase, class I: Cha6605_6114.
6. D-Fructose 1,6-bisphosphate => D-Fructose 6-phosphate. D-Fructose 1,6-bisphosphate + H2O <=> D-Fructose 6-phosphate + Orthophosphate (R00762, EC 3.1.3.11). Catalysed by fructose-1,6-bisphosphatase II / sedoheptulose-1,7-bisphosphatase: Cha6605_5869.
7. D-Fructose 6-phosphate + D-Glyceraldehyde 3-phosphate <=> D-Erythrose 4-phosphate + D-Xylulose 5-phosphate (R01067, EC 2.2.1.1). Catalysed by transketolase: Cha6605_5497.
8. D-Erythrose 4-phosphate + Glycerone phosphate => Sedoheptulose 1,7-bisphosphate. Sedoheptulose 1,7-bisphosphate <=> Glycerone phosphate + D-Erythrose 4-phosphate (R01829, EC 4.1.2.13). Catalysed by fructose-bisphosphate aldolase, class I: Cha6605_3778, Cha6605_6076; fructose-bisphosphate aldolase, class II: Cha6605_2778; fructose-bisphosphate aldolase, class I: Cha6605_6114.
9. From the product of step 7: D-Erythrose 4-phosphate + D-Fructose 6-phosphate => Sedoheptulose 7-phosphate + D-Glyceraldehyde 3-phosphate. Sedoheptulose 7-phosphate + D-Glyceraldehyde 3-phosphate <=> D-Erythrose 4-phosphate + D-Fructose 6-phosphate (R08575, EC 2.2.1.2). Catalysed by transaldolase: Cha6605_4030, Cha6605_6112.
10. From the product of step 8: Sedoheptulose 1,7-bisphosphate => Sedoheptulose 7-phosphate. Sedoheptulose 1,7-bisphosphate + H2O <=> Sedoheptulose 7-phosphate + Orthophosphate (R01845, EC 3.1.3.11, 3.1.3.37). Catalysed by fructose-1,6-bisphosphatase II / sedoheptulose-1,7-bisphosphatase: Cha6605_5869.
11. Sedoheptulose 7-phosphate + D-Glyceraldehyde 3-phosphate <=> D-Ribose 5-phosphate + D-Xylulose 5-phosphate (R01641, EC 2.2.1.1). Catalysed by transketolase: Cha6605_5497.
12. D-Ribose 5-phosphate <=> D-Ribulose 5-phosphate (R01056, EC 5.3.1.6). Catalysed by ribose 5-phosphate isomerase A: Cha6605_0265.
13. From the product of step 11: D-Xylulose 5-phosphate => D-Ribulose 5-phosphate. D-Ribulose 5-phosphate <=> D-Xylulose 5-phosphate (R01529, EC 5.1.3.1). Catalysed by ribulose-phosphate 3-epimerase: Cha6605_2999.
14. D-Ribulose 5-phosphate => D-Ribulose 1,5-bisphosphate. ATP + D-Ribulose 5-phosphate <=> ADP + D-Ribulose 1,5-bisphosphate (R01523, EC 2.7.1.19). Catalysed by phosphoribulokinase: Cha6605_3218, Cha6605_3700.

Further reactions
  Phosphoenolpyruvate => Oxaloacetate. Orthophosphate + Oxaloacetate <=> H2O + Phosphoenolpyruvate + CO2 (R00345, EC 4.1.1.31). Catalysed by phosphoenolpyruvate carboxylase: Cha6605_5443.

Compounds on the reference map, across all species
H2O; CO2; Pyruvate; Oxaloacetate; L-Alanine; L-Aspartate; Phosphoenolpyruvate; D-Fructose 6-phosphate; Glycerone phosphate; D-Ribose 5-phosphate; D-Glyceraldehyde 3-phosphate; (S)-Malate; 3-Phospho-D-glycerate; D-Ribulose 5-phosphate; D-Xylulose 5-phosphate; 3-Phospho-D-glyceroyl phosphate; D-Erythrose 4-phosphate; D-Fructose 1,6-bisphosphate; Sedoheptulose 1,7-bisphosphate; D-Ribulose 1,5-bisphosphate; Sedoheptulose 7-phosphate

Modules complete in this genome
  Reductive pentose phosphate cycle (Calvin cycle) (M00165)

Related pathways
  Glycolysis / Gluconeogenesis; Phenylalanine, tyrosine and tryptophan biosynthesis; Glyoxylate and dicarboxylate metabolism; Other carbon fixation pathways
